Organism: Terriglobus saanensis SP1PR4. Proteins placed by automatic annotation (unreviewed entries).

Sub-pathway: 2-dehydro-3-deoxy-D-gluconate from pectin
Step 4 of 5: 5-dehydro-4-deoxy-D-glucuronate isomerase (EC 5.3.1.17). Genes: kduI (AciPR4_1694, E8V410)
  5-dehydro-4-deoxy-D-glucuronate = 3-deoxy-D-glycero-2,5-hexodiulosonate [RHEA:23896]

Pathway: pectin degradation (glycan metabolism) in Terriglobus saanensis SP1PR4.
